Organism: Phyllostachys edulis
Source: MapMan bin assignment (PLAZA 5.0)

Genes assigned to this bin (1):
- PH02Gene13002

MapMan bin: Protein homeostasis > proteolysis > serine-type peptidase activities > mitochondrion Clp-type protease complex > proteolytic component ClpP2
Identifier: 19.4.2.8.1
Parent bin: Protein homeostasis > proteolysis > serine-type peptidase activities > mitochondrion Clp-type protease complex
